Protein biosynthesis > organelle machinery > plastidial ribosome biogenesis > large ribosomal subunit proteome > component uL13c
Spirodela polyrhiza, MapMan bin assignment (MapMan store resource 545)

Identifier: 17.6.2.2.11
Parent bin: Protein biosynthesis > organelle machinery > plastidial ribosome biogenesis > large ribosomal subunit proteome

Genes assigned to this bin (1):
- spipo19g0002200
